Pathway: Aminoacyl-tRNA biosynthesis - Methanocorpusculum labreanum
KEGG pathway mla00970
Organism: Methanocorpusculum labreanum (Prokaryotes > Archaea > Methanobacteriota > Methanocorpusculum)
Derived from the reference map by orthology, which does not show that the pathway is active here.
Class: Genetic Information Processing > Translation

[Reactions]
L-Tyrosine => L-Tyrosyl-tRNA(Tyr). ATP + L-Tyrosine + tRNA(Tyr) <=> AMP + Diphosphate + L-Tyrosyl-tRNA(Tyr) (R02918, EC 6.1.1.1). Catalysed by tyrosyl-tRNA synthetase: Mlab_1734.
L-Alanine => L-Alanyl-tRNA. ATP + L-Alanine + tRNA(Ala) <=> AMP + Diphosphate + L-Alanyl-tRNA (R03038, EC 6.1.1.7). Catalysed by alanyl-tRNA synthetase: Mlab_1380.
L-Arginine => L-Arginyl-tRNA(Arg). ATP + L-Arginine + tRNA(Arg) <=> AMP + Diphosphate + L-Arginyl-tRNA(Arg) (R03646, EC 6.1.1.19). Catalysed by arginyl-tRNA synthetase: Mlab_1508.
L-Aspartate => L-Aspartyl-tRNA(Asn). ATP + L-Aspartate + tRNA(Asn) <=> AMP + Diphosphate + L-Aspartyl-tRNA(Asn) (R03647, EC 6.1.1.23). Catalysed by nondiscriminating aspartyl-tRNA synthetase: Mlab_0039.
L-Asparaginyl-tRNA(Asn) => L-Aspartyl-tRNA(Asn). L-Asparaginyl-tRNA(Asn) + L-Glutamate + Orthophosphate + ADP <=> L-Aspartyl-tRNA(Asn) + L-Glutamine + ATP + H2O (R04212, EC 6.3.5.6). Catalysed by aspartyl-tRNA(Asn)/glutamyl-tRNA(Gln) amidotransferase subunit A: Mlab_1141; aspartyl-tRNA(Asn)/glutamyl-tRNA(Gln) amidotransferase subunit B: Mlab_1140; aspartyl-tRNA(Asn)/glutamyl-tRNA(Gln) amidotransferase subunit C: Mlab_1142.
Glutaminyl-tRNA => L-Glutamyl-tRNA(Gln). Glutaminyl-tRNA + L-Glutamate + Orthophosphate + ADP <=> L-Glutamyl-tRNA(Gln) + L-Glutamine + ATP + H2O (R03905, EC 6.3.5.7). Catalysed by aspartyl-tRNA(Asn)/glutamyl-tRNA(Gln) amidotransferase subunit A: Mlab_1141; aspartyl-tRNA(Asn)/glutamyl-tRNA(Gln) amidotransferase subunit B: Mlab_1140; aspartyl-tRNA(Asn)/glutamyl-tRNA(Gln) amidotransferase subunit C: Mlab_1142; glutamyl-tRNA(Gln) amidotransferase subunit E: Mlab_0578; glutamyl-tRNA(Gln) amidotransferase subunit D: Mlab_0577.
Glycine => Glycyl-tRNA(Gly). ATP + Glycine + tRNA(Gly) <=> AMP + Diphosphate + Glycyl-tRNA(Gly) (R03654, EC 6.1.1.14). Catalysed by glycyl-tRNA synthetase: Mlab_1156.
L-Histidine => L-Histidyl-tRNA(His). ATP + L-Histidine + tRNA(His) <=> AMP + Diphosphate + L-Histidyl-tRNA(His) (R03655, EC 6.1.1.21). Catalysed by histidyl-tRNA synthetase: Mlab_0415.
L-Isoleucine => L-Isoleucyl-tRNA(Ile). ATP + L-Isoleucine + tRNA(Ile) <=> AMP + Diphosphate + L-Isoleucyl-tRNA(Ile) (R03656, EC 6.1.1.5). Catalysed by isoleucyl-tRNA synthetase: Mlab_0186.
L-Leucine => L-Leucyl-tRNA. ATP + L-Leucine + tRNA(Leu) <=> AMP + Diphosphate + L-Leucyl-tRNA (R03657, EC 6.1.1.4). Catalysed by leucyl-tRNA synthetase: Mlab_1404.
L-Lysine => L-Lysyl-tRNA. ATP + L-Lysine + tRNA(Lys) <=> AMP + Diphosphate + L-Lysyl-tRNA (R03658, EC 6.1.1.6). Catalysed by lysyl-tRNA synthetase, class I: Mlab_0116.
L-Methionine => L-Methionyl-tRNA. ATP + L-Methionine + tRNA(Met) <=> AMP + Diphosphate + L-Methionyl-tRNA (R03659, EC 6.1.1.10). Catalysed by methionyl-tRNA synthetase: Mlab_0726.
L-Methionyl-tRNA + 10-Formyltetrahydrofolate <=> Tetrahydrofolate + N-Formylmethionyl-tRNA (R03940, EC 2.1.2.9). Catalysed by methionyl-tRNA formyltransferase: Mlab_0192.
L-Phenylalanine => L-Phenylalanyl-tRNA(Phe). ATP + L-Phenylalanine + tRNA(Phe) <=> AMP + Diphosphate + L-Phenylalanyl-tRNA(Phe) (R03660, EC 6.1.1.20). Catalysed by phenylalanyl-tRNA synthetase alpha chain: Mlab_1370; phenylalanyl-tRNA synthetase beta chain: Mlab_1371.
L-Proline => L-Prolyl-tRNA(Pro). ATP + L-Proline + tRNA(Pro) <=> AMP + Diphosphate + L-Prolyl-tRNA(Pro) (R03661, EC 6.1.1.15). Catalysed by prolyl-tRNA synthetase: Mlab_1386.
L-Serine => L-Seryl-tRNA(Ser). ATP + L-Serine + tRNA(Ser) <=> AMP + Diphosphate + L-Seryl-tRNA(Ser) (R03662, EC 6.1.1.11). Catalysed by seryl-tRNA synthetase: Mlab_0710.
L-Threonine => L-Threonyl-tRNA(Thr). ATP + L-Threonine + tRNA(Thr) <=> AMP + Diphosphate + L-Threonyl-tRNA(Thr) (R03663, EC 6.1.1.3). Catalysed by threonyl-tRNA synthetase: Mlab_1319.
L-Tryptophan => L-Tryptophanyl-tRNA(Trp). ATP + L-Tryptophan + tRNA(Trp) <=> AMP + Diphosphate + L-Tryptophanyl-tRNA(Trp) (R03664, EC 6.1.1.2). Catalysed by tryptophanyl-tRNA synthetase: Mlab_1369.
L-Valine => L-Valyl-tRNA(Val). ATP + L-Valine + tRNA(Val) <=> AMP + Diphosphate + L-Valyl-tRNA(Val) (R03665, EC 6.1.1.9). Catalysed by valyl-tRNA synthetase: Mlab_0403.
L-Aspartate => L-Aspartyl-tRNA(Asp). tRNA(Asp) + L-Aspartate + ATP <=> L-Aspartyl-tRNA(Asp) + Diphosphate + AMP (R05577, EC 6.1.1.23). Catalysed by nondiscriminating aspartyl-tRNA synthetase: Mlab_0039.
L-Glutamate => L-Glutamyl-tRNA(Glu). tRNA(Glu) + L-Glutamate + ATP <=> L-Glutamyl-tRNA(Glu) + Diphosphate + AMP (R05578, EC 6.1.1.17). Catalysed by glutamyl-tRNA synthetase: Mlab_0747.
L-Serine => L-Seryl-tRNA(Sec). ATP + L-Serine + tRNA(Sec) <=> AMP + Diphosphate + L-Seryl-tRNA(Sec) (R08218, EC 6.1.1.11). Catalysed by seryl-tRNA synthetase: Mlab_0710.
O-Phospho-L-serine => O-Phosphoseryl-tRNA(Cys). O-Phospho-L-serine + tRNA(Cys) + ATP <=> O-Phosphoseryl-tRNA(Cys) + Diphosphate + AMP (R08576, EC 6.1.1.27). Catalysed by O-phosphoseryl-tRNA synthetase: Mlab_0537.
O-Phosphoseryl-tRNA(Cys) => L-Cysteinyl-tRNA(Cys). O-Phosphoseryl-tRNA(Cys) + Hydrogen sulfide <=> L-Cysteinyl-tRNA(Cys) + Orthophosphate (R08577, EC 2.5.1.73). Catalysed by Sep-tRNA:Cys-tRNA synthetase: Mlab_0348, Mlab_1214.

[Other genes on the map]
Mlab_R0012: tRNA-Ala [K14218]
Mlab_R0033: tRNA-Ala [K14218]
Mlab_R0035: tRNA-Ala [K14218]
Mlab_R0054: tRNA-Ala [K14218]
Mlab_R0061: tRNA-Ala [K14218]
Mlab_R0002: tRNA-Arg [K14219]
Mlab_R0025: tRNA-Arg [K14219]
Mlab_R0027: pseudogene [K14219]
Mlab_R0039: tRNA-Arg [K14219]
Mlab_R0053: tRNA-Arg [K14219]
Mlab_R0045: tRNA-Asn [K14220]
Mlab_R0049: tRNA-Asp [K14221]
Mlab_R0050: tRNA-Asp [K14221]
Mlab_R0014: pseudogene [K14222]
Mlab_R0031: pseudogene [K14222]
Mlab_R0040: tRNA-Cys [K14222]
Mlab_R0059: pseudogene [K14222]
Mlab_R0003: tRNA-Gln [K14223]
Mlab_R0019: tRNA-Gln [K14223]
Mlab_R0017: tRNA-Glu [K14224]
Mlab_R0052: tRNA-Glu [K14224]
Mlab_R0007: tRNA-Gly [K14225]
Mlab_R0021: tRNA-Gly [K14225]
Mlab_R0036: tRNA-Gly [K14225]
Mlab_R0041: tRNA-Gly [K14225]
Mlab_R0055: pseudogene [K14226]
Mlab_R0057: tRNA-Ile [K14227]
Mlab_R0006: tRNA-Leu [K14228]
Mlab_R0018: tRNA-Leu [K14228]
Mlab_R0044: tRNA-Leu [K14228]
Mlab_R0048: tRNA-Leu [K14228]
Mlab_R0063: tRNA-Leu [K14228]
Mlab_R0022: tRNA-Lys [K14229]
Mlab_R0037: tRNA-Lys [K14229]
Mlab_R0004: tRNA-Met [K14230]
Mlab_R0023: tRNA-Met [K14230]
Mlab_R0046: tRNA-Met [K14230]
Mlab_R0016: tRNA-Phe [K14231]
Mlab_R0026: pseudogene [K14232]
Mlab_R0028: pseudogene [K14232]
Mlab_R0042: pseudogene [K14232]
Mlab_R0001: tRNA-Ser [K14233]
Mlab_R0008: tRNA-Ser [K14233]
Mlab_R0024: tRNA-Ser [K14233]
Mlab_R0043: tRNA-Ser [K14233]
Mlab_R0005: tRNA-Thr [K14234]
Mlab_R0009: tRNA-Thr [K14234]
Mlab_R0029: tRNA-Thr [K14234]
Mlab_R0051: pseudogene [K14236]
Mlab_R0010: tRNA-Val [K14237]
Mlab_R0020: tRNA-Val [K14237]
Mlab_R0056: tRNA-Val [K14237]
